GDP-L-fucose biosynthesis via de novo pathway in Cecembia calidifontis

Class: Nucleotide-sugar biosynthesis. Proteins placed by automatic annotation (unreviewed entries).

Sub-pathway: GDP-L-fucose from GDP-alpha-D-mannose
Step 2 of 2: GDP-L-fucose synthase (EC 1.1.1.271). Genes: fcl (BC751_2580, A0A4Q7P9X2)
  GDP-beta-L-fucose + NADP(+) = GDP-4-dehydro-alpha-D-rhamnose + NADPH + H(+) [RHEA:18885]
